# Lipid metabolism > fatty acid metabolism > fatty acid degradation > glyoxylate cycle > malate synthase

Organism: Physcomitrium patens
Source: MapMan bin assignment (MapMan store resource 542)

Genes assigned to this bin (1):
- pp3c20_22510v3.1

Identifier: 5.1.9.6.4
Parent bin: Lipid metabolism > fatty acid metabolism > fatty acid degradation > glyoxylate cycle
